Organism: Geotalea uraniireducens Rf4. Proteins placed by automatic annotation (unreviewed entries).

Member: futalosine hydrolase (EC 3.2.2.26). Genes: mqnB (Gura_0685, A5GC07)
  futalosine + H2O = dehypoxanthine futalosine + hypoxanthine [RHEA:25904]
Member: aminodeoxyfutalosine synthase (EC 2.5.1.120). Genes: mqnE (Gura_4284, A5G9F9)
  3-[(1-carboxyvinyl)-oxy]benzoate + S-adenosyl-L-methionine + H2O = 6-amino-6-deoxyfutalosine + hydrogencarbonate + L-methionine + H(+) [RHEA:33075]
Member: cyclic dehypoxanthinyl futalosine synthase (EC 1.21.98.1). Genes: mqnC (Gura_4285, A5G9G0)
  dehypoxanthine futalosine + S-adenosyl-L-methionine = cyclic dehypoxanthinylfutalosinate + 5'-deoxyadenosine + L-methionine + H(+) [RHEA:33083]
Member: 5,8-dihydroxy-2-naphthoate synthase (EC 4.1.99.29). Genes: mqnD (Gura_0686, A5GBZ0)
  cyclic dehypoxanthinylfutalosinate = 1,4-dihydroxy-6-naphthoate + dihydroxyacetone [RHEA:33087]
Member: chorismate dehydratase (EC 4.2.1.151). Genes: mqnA (Gura_1828, A5GF13)
  chorismate = 3-[(1-carboxyvinyl)-oxy]benzoate + H2O [RHEA:40051]

Pathway: menaquinone biosynthesis (quinol/quinone metabolism) in Geotalea uraniireducens Rf4.
